Pathway: Pyrimidine metabolism - Massilia endophytica
KEGG pathway meny00240
Organism: Massilia endophytica (Prokaryotes > Bacteria > Betaproteobacteria > Massilia)
Genes are placed on KEGG's reference pathway by orthology. The organism may not use every step.
Class: Metabolism > Nucleotide metabolism

Pyrimidine degradation, uracil => beta-alanine, thymine => 3-aminoisobutanoate (module M00046, complete in this genome):
1. Uracil <=> 5,6-Dihydrouracil. 5,6-Dihydrouracil + NAD+ <=> Uracil + NADH + H+ (R00977, EC 1.3.1.1). Catalysed by dihydropyrimidine dehydrogenase (NAD+) subunit PreT: LSQ66_01995; dihydropyrimidine dehydrogenase (NAD+) subunit PreA: preA (LSQ66_02000).
2. 5,6-Dihydrouracil <=> 3-Ureidopropionate. 5,6-Dihydrouracil + H2O <=> 3-Ureidopropionate (R02269, EC 3.5.2.2). Catalysed by dihydropyrimidinase: hydA (LSQ66_02010).
3. 3-Ureidopropionate => beta-Alanine. 3-Ureidopropionate + H2O <=> beta-Alanine + CO2 + Ammonia (R00905, EC 3.5.1.6). Catalysed by beta-ureidopropionase / N-carbamoyl-L-amino-acid hydrolase: LSQ66_02015, LSQ66_02055.
4. New starting compound: Thymine <=> (R)-5,6-Dihydrothymine. (R)-5,6-Dihydrothymine + NAD+ <=> Thymine + NADH + H+ (R11026, EC 1.3.1.1). Catalysed by dihydropyrimidine dehydrogenase (NAD+) subunit PreT: LSQ66_01995; dihydropyrimidine dehydrogenase (NAD+) subunit PreA: preA.
5. (R)-5,6-Dihydrothymine <=> (R)-3-Ureidoisobutyrate. (R)-5,6-Dihydrothymine + H2O <=> (R)-3-Ureidoisobutyrate (R03055, EC 3.5.2.2). Catalysed by dihydropyrimidinase: hydA.
6. (R)-3-Ureidoisobutyrate => (R)-3-Amino-2-methylpropanoate. (R)-3-Ureidoisobutyrate + H2O <=> (R)-3-Amino-2-methylpropanoate + CO2 + Ammonia (R04666, EC 3.5.1.6). Catalysed by beta-ureidopropionase / N-carbamoyl-L-amino-acid hydrolase: LSQ66_02015, LSQ66_02055.

Pyrimidine deoxyribonucleotide biosynthesis, UDP => dTTP (module M00938, complete in this genome):
1. UDP => dUDP. dUDP + Thioredoxin disulfide + H2O <=> Thioredoxin + UDP (R02018, EC 1.17.4.1). Catalysed by ribonucleoside-diphosphate reductase alpha chain: LSQ66_17990, LSQ66_21985; ribonucleoside-diphosphate reductase beta chain: LSQ66_17985.
2. dUDP <=> dUTP. ATP + dUDP <=> ADP + dUTP (R02331, EC 2.7.4.6). Catalysed by nucleoside-diphosphate kinase: ndk (LSQ66_13865).
3. dUTP => dUMP. dUTP + H2O <=> dUMP + Diphosphate (R02100, EC 3.6.1.23). Catalysed by dUTP diphosphatase: dut (LSQ66_15915).
4. dUMP => dTMP. dUMP + 5,10-Methylenetetrahydrofolate <=> Dihydrofolate + dTMP (R02101, EC 2.1.1.45). Catalysed by thymidylate synthase: LSQ66_08280.
5. dTMP => dTDP. ATP + dTMP <=> ADP + dTDP (R02094, EC 2.7.4.9). Catalysed by dTMP kinase: tmk (LSQ66_09205).
6. dTDP <=> dTTP. ATP + dTDP <=> ADP + dTTP (R02093, EC 2.7.4.6). Catalysed by nucleoside-diphosphate kinase: ndk.

Pyrimidine ribonucleotide biosynthesis, UMP => UDP/UTP,CDP/CTP (module M00052, complete in this genome):
1. UMP <=> UDP. ATP + UMP <=> ADP + UDP (R00158, EC 2.7.4.22). Catalysed by uridylate kinase: pyrH (LSQ66_10510).
2. UDP <=> UTP. ATP + UDP <=> ADP + UTP (R00156, EC 2.7.4.6). Catalysed by nucleoside-diphosphate kinase: ndk.
3. UTP => CTP. ATP + UTP + Ammonia <=> ADP + Orthophosphate + CTP (R00571, EC 6.3.4.2). Catalysed by CTP synthase: LSQ66_15190. Alternatively: ATP + UTP + L-Glutamine + H2O <=> ADP + Orthophosphate + CTP + L-Glutamate (R00573, EC 6.3.4.2). Catalysed by CTP synthase: LSQ66_15190.
4. CTP <=> CDP. ATP + CDP <=> ADP + CTP (R00570, EC 2.7.4.6). Catalysed by nucleoside-diphosphate kinase: ndk.

Deoxyribonucleotide biosynthesis, ADP/GDP/CDP/UDP => dATP/dGTP/dCTP/dUTP (module M00053, complete in this genome):
1. ADP => dADP. dADP + Thioredoxin disulfide + H2O <=> Thioredoxin + ADP (R02017, EC 1.17.4.1). Catalysed by ribonucleoside-diphosphate reductase alpha chain: LSQ66_17990, LSQ66_21985; ribonucleoside-diphosphate reductase beta chain: LSQ66_17985.
2. dADP => dATP. ATP + dADP <=> ADP + dATP (R01137, EC 2.7.4.6). Catalysed by nucleoside-diphosphate kinase: ndk.
3. New starting compound: GDP => dGDP. dGDP + Thioredoxin disulfide + H2O <=> GDP + Thioredoxin (R02019, EC 1.17.4.1). Catalysed by ribonucleoside-diphosphate reductase alpha chain: LSQ66_17990, LSQ66_21985; ribonucleoside-diphosphate reductase beta chain: LSQ66_17985.
4. dGDP => dGTP. ATP + dGDP <=> ADP + dGTP (R01857, EC 2.7.4.6). Catalysed by nucleoside-diphosphate kinase: ndk.
5. New starting compound: CDP => dCDP. dCDP + Thioredoxin disulfide + H2O <=> Thioredoxin + CDP (R02024, EC 1.17.4.1). Catalysed by ribonucleoside-diphosphate reductase alpha chain: LSQ66_17990, LSQ66_21985; ribonucleoside-diphosphate reductase beta chain: LSQ66_17985.
6. dCDP <=> dCTP. ATP + dCDP <=> ADP + dCTP (R02326, EC 2.7.4.6). Catalysed by nucleoside-diphosphate kinase: ndk.
7. New starting compound: UDP => dUDP. Reaction R02018 (LSQ66_17990, LSQ66_21985, LSQ66_17985), as in step 1 of module M00938.
8. dUDP <=> dUTP. Reaction R02331 (ndk), as in step 2 of module M00938.

De novo pyrimidine biosynthesis, glutamine (+ PRPP) => UMP (module M00051, partly present):
1. L-Glutamine => Carbamoyl phosphate. 2 ATP + L-Glutamine + HCO3- + H2O <=> 2 ADP + Orthophosphate + L-Glutamate + Carbamoyl phosphate (R00575, EC 6.3.5.5). Catalysed by carbamoyl-phosphate synthase large subunit: carB (LSQ66_06355); carbamoyl-phosphate synthase small subunit: carA (LSQ66_06350), carA (LSQ66_08260).
2. Carbamoyl phosphate => N-Carbamoyl-L-aspartate. Carbamoyl phosphate + L-Aspartate <=> Orthophosphate + N-Carbamoyl-L-aspartate (R01397, EC 2.1.3.2). Catalysed by aspartate carbamoyltransferase catalytic subunit: LSQ66_17795.
3. N-Carbamoyl-L-aspartate <=> (S)-Dihydroorotate. (S)-Dihydroorotate + H2O <=> N-Carbamoyl-L-aspartate (R01993, EC 3.5.2.3). Catalysed by dihydroorotase: LSQ66_17790, pyrC (LSQ66_20005).
4. (S)-Dihydroorotate <=> Orotate. (S)-Dihydroorotate + Quinone <=> Orotate + Hydroquinone (R01868, EC 1.3.5.2). Catalysed by dihydroorotate dehydrogenase: LSQ66_15975.
5. Orotate + 5-Phospho-alpha-D-ribose 1-diphosphate <=> Orotidine 5'-phosphate. Orotidine 5'-phosphate + Diphosphate <=> Orotate + 5-Phospho-alpha-D-ribose 1-diphosphate (R01870, EC 2.4.2.10). Catalysed by orotate phosphoribosyltransferase: pyrE (LSQ66_00585).
6. Orotidine 5'-phosphate => UMP. Orotidine 5'-phosphate <=> UMP + CO2 (R00965, EC 4.1.1.23). Catalysed by orotidine-5'-phosphate decarboxylase: pyrF (LSQ66_02895).

Further reactions:
  3-Oxopropanoate => 3-Hydroxypropanoate. 3-Hydroxypropanoate + NADP+ <=> 3-Oxopropanoate + NADPH + H+ (R09289, EC 1.1.1.-). Catalysed by 3-hydroxy acid dehydrogenase / malonic semialdehyde reductase: LSQ66_04760.
  Uracil => UMP. UMP + Diphosphate <=> Uracil + 5-Phospho-alpha-D-ribose 1-diphosphate (R00966, EC 2.4.2.9). Catalysed by uracil phosphoribosyltransferase: upp (LSQ66_08380); pyrimidine operon attenuation protein / uracil phosphoribosyltransferase: pyrR (LSQ66_17800).
  UMP => Uridine. UMP + H2O <=> Uridine + Orthophosphate (R00963, EC 3.1.3.5). Catalysed by 5'-nucleotidase: LSQ66_01825; 5'/3'-nucleotidase: surE (LSQ66_13910).
  Uridine => UMP. ATP + Uridine <=> ADP + UMP (R00964, EC 2.7.1.48). Catalysed by uridine kinase: udk (LSQ66_12165).
  Uracil <=> Pseudouridine 5'-phosphate. Uracil + D-Ribose 5-phosphate <=> Pseudouridine 5'-phosphate + H2O (R01055, EC 4.2.1.70). Catalysed by pseudouridylate synthase: LSQ66_01895.
  UMP => Uracil. UMP + H2O <=> Uracil + D-Ribose 5-phosphate (R12955, EC 3.2.2.10). Catalysed by pyrimidine/purine-5'-nucleotide nucleosidase: ppnN (LSQ66_08060).
  Uridine => UMP. UTP + Uridine <=> UDP + UMP (R00967). Catalysed by uridine kinase: udk.
  Uridine => UMP. GTP + Uridine <=> GDP + UMP (R00968, EC 2.7.1.48). Catalysed by uridine kinase: udk.
  Uridine => UMP. ITP + Uridine <=> IDP + UMP (R00970). Catalysed by uridine kinase: udk.
  Uridine => UMP. dGTP + Uridine <=> dGDP + UMP (R01880). Catalysed by uridine kinase: udk.
  Uridine => UMP. dTTP + Uridine <=> dTDP + UMP (R02097). Catalysed by uridine kinase: udk.
  Uridine => UMP. dCTP + Uridine <=> dCDP + UMP (R02327). Catalysed by uridine kinase: udk.
  Uridine => UMP. dUTP + Uridine <=> dUDP + UMP (R02332). Catalysed by uridine kinase: udk.
  dUMP => dUDP. ATP + dUMP <=> ADP + dUDP (R02098, EC 2.7.4.9). Catalysed by dTMP kinase: tmk.
  dUMP => Deoxyuridine. dUMP + H2O <=> Deoxyuridine + Orthophosphate (R02102, EC 3.1.3.5, 3.1.3.89). Catalysed by 5'-nucleotidase: LSQ66_01825; 5'/3'-nucleotidase: surE; 5'-nucleotidase: LSQ66_11265.
  Deoxyuridine => dUMP. ATP + Deoxyuridine <=> ADP + dUMP (R02099, EC 2.7.1.21). Catalysed by thymidine kinase: LSQ66_07720.
  Deoxyuridine <=> Uracil. Deoxyuridine + Orthophosphate <=> Uracil + 2-Deoxy-D-ribose 1-phosphate (R02484, EC 2.4.2.4). Catalysed by thymidine phosphorylase: deoA (LSQ66_01925).
  dTMP => Thymidine. dTMP + H2O <=> Thymidine + Orthophosphate (R01569, EC 3.1.3.5, 3.1.3.89). Catalysed by 5'-nucleotidase: LSQ66_01825; 5'/3'-nucleotidase: surE; 5'-nucleotidase: LSQ66_11265.
  Thymidine => dTMP. ATP + Thymidine <=> ADP + dTMP (R01567, EC 2.7.1.21). Catalysed by thymidine kinase: LSQ66_07720.
  dTMP => Thymine. dTMP + H2O <=> Thymine + 2-Deoxy-D-ribose 1-phosphate (R12956, EC 3.2.2.10). Catalysed by pyrimidine/purine-5'-nucleotide nucleosidase: ppnN.
  Thymidine <=> Thymine + 2-Deoxy-D-ribose 1-phosphate. Thymidine + Orthophosphate <=> Thymine + 2-Deoxy-D-ribose 1-phosphate (R01570, EC 2.4.2.4). Catalysed by thymidine phosphorylase: deoA.
  dTTP => dTMP. dTTP + H2O <=> dTMP + Diphosphate (R11323, EC 3.6.1.-). Catalysed by nucleoside triphosphate pyrophosphatase: LSQ66_16890.
  UTP => UMP. UTP + H2O <=> UMP + Diphosphate (R00662, EC 3.6.1.-). Catalysed by nucleoside triphosphate pyrophosphatase: LSQ66_16890; UTP pyrophosphatase: LSQ66_05300.
  CTP => CMP. CTP + H2O <=> CMP + Diphosphate (R00515, EC 3.6.1.-). Catalysed by nucleoside triphosphate pyrophosphatase: LSQ66_16890.
  CMP => Cytosine. CMP + H2O <=> Cytosine + D-Ribose 5-phosphate (R00510, EC 3.2.2.10). Catalysed by pyrimidine/purine-5'-nucleotide nucleosidase: ppnN.
  Cytosine => Uracil. Cytosine + H2O <=> Uracil + Ammonia (R00974, EC 3.5.4.1). Catalysed by cytosine/creatinine deaminase: LSQ66_16545.
  Cytidine => CMP. ATP + Cytidine <=> ADP + CMP (R00513, EC 2.7.1.48). Catalysed by uridine kinase: udk.
  CMP => Cytidine. CMP + H2O <=> Cytidine + Orthophosphate (R00511, EC 3.1.3.5). Catalysed by 5'-nucleotidase: LSQ66_01825; 5'/3'-nucleotidase: surE.
  Cytidine => CMP. UTP + Cytidine <=> UDP + CMP (R00516). Catalysed by uridine kinase: udk.
  CMP <=> CDP. ATP + CMP <=> ADP + CDP (R00512, EC 2.7.4.25). Catalysed by CMP/dCMP kinase: cmk (LSQ66_03475).
  dCTP => dCMP. dCTP + H2O <=> dCMP + Diphosphate (R01668, EC 3.6.1.12). Catalysed by dCTP diphosphatase: LSQ66_24600.
  dCMP => Deoxycytidine. dCMP + H2O <=> Deoxycytidine + Orthophosphate (R01664, EC 3.1.3.5, 3.1.3.89). Catalysed by 5'-nucleotidase: LSQ66_01825; 5'/3'-nucleotidase: surE; 5'-nucleotidase: LSQ66_11265.
  dCMP <=> dCDP. ATP + dCMP <=> ADP + dCDP (R01665, EC 2.7.4.25). Catalysed by CMP/dCMP kinase: cmk.
  2'-Deoxy-5-hydroxymethylcytidine-5'-diphosphate => 2'-Deoxy-5-hydroxymethylcytidine-5'-triphosphate. 2'-Deoxy-5-hydroxymethylcytidine-5'-diphosphate + ATP <=> 2'-Deoxy-5-hydroxymethylcytidine-5'-triphosphate + ADP (R00139, EC 2.7.4.6). Catalysed by nucleoside-diphosphate kinase: ndk.
  Deoxycytidine => Deoxyuridine. Deoxycytidine + H2O <=> Deoxyuridine + Ammonia (R02485, EC 3.5.4.5). Catalysed by cytidine deaminase: LSQ66_01930.
  dCTP => dUTP. dCTP + H2O <=> dUTP + Ammonia (R02325, EC 3.5.4.13). Catalysed by dCTP deaminase: dcd (LSQ66_08180).
  Cytidine => CMP. GTP + Cytidine <=> GDP + CMP (R00517, EC 2.7.1.48). Catalysed by uridine kinase: udk.
  Cytidine => CMP. dATP + Cytidine <=> dADP + CMP (R01548). Catalysed by uridine kinase: udk.
  Cytidine => Uridine. Cytidine + H2O <=> Uridine + Ammonia (R01878, EC 3.5.4.5). Catalysed by cytidine deaminase: LSQ66_01930.
  Cytidine => CMP. dGTP + Cytidine <=> dGDP + CMP (R02091). Catalysed by uridine kinase: udk.
  Cytidine => CMP. dCTP + Cytidine <=> dCDP + CMP (R02371). Catalysed by uridine kinase: udk.
  Cytidine => CMP. dUTP + Cytidine <=> dUDP + CMP (R02372). Catalysed by uridine kinase: udk.
  5-Methylcytosine => Thymine. 5-Methylcytosine + H2O <=> Thymine + Ammonia (R01411, EC 3.5.4.1). Catalysed by cytosine/creatinine deaminase: LSQ66_16545.
  2',3'-Cyclic UMP => 3'-UMP. 2',3'-Cyclic UMP + H2O <=> 3'-UMP (R03538, EC 3.1.4.16). Catalysed by 2',3'-cyclic-nucleotide 2'-phosphodiesterase / 3'-nucleotidase: LSQ66_08080.
  3'-UMP => Uridine. 3'-UMP + H2O <=> Uridine + Orthophosphate (R01877, EC 3.1.3.6). Catalysed by 2',3'-cyclic-nucleotide 2'-phosphodiesterase / 3'-nucleotidase: LSQ66_08080; 5'/3'-nucleotidase: surE.
  2',3'-Cyclic CMP => 3'-CMP. 2',3'-Cyclic CMP + H2O <=> 3'-CMP (R03929, EC 3.1.4.16). Catalysed by 2',3'-cyclic-nucleotide 2'-phosphodiesterase / 3'-nucleotidase: LSQ66_08080.
  3'-CMP => Cytidine. 3'-CMP + H2O <=> Cytidine + Orthophosphate (R02370, EC 3.1.3.6). Catalysed by 2',3'-cyclic-nucleotide 2'-phosphodiesterase / 3'-nucleotidase: LSQ66_08080; 5'/3'-nucleotidase: surE.

Compounds on the reference map, across all species:
UDP; DNA; RNA; CMP; CTP; L-Glutamine; UTP; Urea; beta-Alanine; UMP; Uracil; CDP; 5-Phospho-alpha-D-ribose 1-diphosphate; Carbamoyl phosphate; Thymine; Thymidine; 3-Oxopropanoate; dCMP; Orotate; Uridine; (S)-Dihydroorotate; dTDP; dTMP; dUMP; Cytosine; Malonate; 5,6-Dihydrouracil; N-Carbamoyl-L-aspartate; dCTP; dTTP; dUTP; Cytidine; Deoxyuridine; 2-Deoxy-D-ribose 1-phosphate; dCDP; Barbiturate; Deoxycytidine; 3',5'-Cyclic CMP; 3-Hydroxypropanoate; Orotidine 5'-phosphate; Pseudouridine 5'-phosphate; (R)-3-Amino-2-methylpropanoate; dUDP; 3'-UMP; Carbamate; Pseudouridine; Methylmalonate; 2',3'-Cyclic CMP; 2',3'-Cyclic UMP; 5-Methylcytosine; 3-Ureidopropionate; 5-Hydroxymethyldeoxycytidylate; 5-Methylbarbiturate; 3'-CMP; P1,P4-Bis(5'-uridyl) tetraphosphate; 2'-Deoxy-5-hydroxymethylcytidine-5'-diphosphate; 2'-Deoxy-5-hydroxymethylcytidine-5'-triphosphate; 3-Oxo-3-ureidopropanoate; (Z)-3-Ureidoacrylate peracid; (Z)-3-Peroxyaminoacrylate; Aminoacrylate; Ureidoacrylate; 3-Oxo-3-ureidoisobutyrate; (R)-5,6-Dihydrothymine; (R)-3-Ureidoisobutyrate; 3',5'-Cyclic UMP

Modules complete in this genome:
  Pyrimidine degradation, uracil => beta-alanine, thymine => 3-aminoisobutanoate (M00046)
  Pyrimidine ribonucleotide biosynthesis, UMP => UDP/UTP,CDP/CTP (M00052)
  Deoxyribonucleotide biosynthesis, ADP/GDP/CDP/UDP => dATP/dGTP/dCTP/dUTP (M00053)
  Pyrimidine deoxyribonucleotide biosynthesis, UDP => dTTP (M00938)

Related pathways:
  Pentose phosphate pathway; Arginine biosynthesis; Alanine, aspartate and glutamate metabolism; Valine, leucine and isoleucine degradation; beta-Alanine metabolism
